Organism: Bos taurus

Inferred computationally, by protein orthology, from the curated human pathway; names of forms and residue numbers follow that pathway's proteins.

Steps, following the curated links (steps without a link are placed after those that make their inputs):

1. STING binds TRIM32 or TRIM56
Equation: STING (STING1) [endoplasmic reticulum membrane] + TRIM32 [cytosol] -> STING:TRIM32/TRIM56 [endoplasmic reticulum membrane]
Where:
  STING:TRIM32/TRIM56 = complex of STING (STING1), TRIM32
Evidence (PubMed): 22745133, 21074459
Followed by: step 2

2. STING ubiquitination by TRIM32 or TRIM56
Equation: STING:TRIM32/TRIM56 [endoplasmic reticulum membrane] + 3 ubiquitin [cytosol] -> K63polyUb-STING (STING1) [endoplasmic reticulum membrane] + TRIM32 [cytosol]
Catalyst: STING:TRIM32/TRIM56 [endoplasmic reticulum membrane], ubiquitin-protein transferase activity (EC 6.3.2.19)
Where:
  ubiquitin = any of UBB(1-76), UBA52(1-76), RPS27A(1-76), UBC(1-76)
  K63polyUb-STING (STING1): with ubiquitinylated lysine at 150
Evidence (PubMed): 22745133, 21074459
Leads on, in another pathway, to: STING dimerization

3. DDX41 ubiquitination by TRIM21
Equation: TRIM21 + 3 ubiquitin + DDX41 -> K48polyUb-DDX41:TRIM21
Compartment: cytosol
Catalyst: TRIM21, ubiquitin-protein transferase activity (EC 6.3.2.19)
Where:
  K48polyUb-DDX41:TRIM21 = complex of K48polyUb-DDX41, TRIM21
  K48polyUb-DDX41: with ubiquitinylated lysine at 115
Evidence (PubMed): 23222971, 21862588

Participating genes (8): DDX41, RPS27A, STING1, TRIM21, TRIM32, UBA52, UBB, UBC

Pathway: Regulation of innate immune responses to cytosolic DNA
Reactome R-BTA-3134975; GO: regulation of type I interferon production (GO:0032479)

Part of: Cytosolic sensors of pathogen-associated DNA

Evidence (PubMed): 19362700, 23706668